alpha-Linolenic acid metabolism - Yersinia rochesterensis
KEGG pathway ykr00592
Organism: Yersinia rochesterensis (Prokaryotes > Bacteria > Enterobacteria > Yersinia)
Derived from the reference map by orthology, which does not show that the pathway is active here.
Class: Metabolism > Lipid metabolism

Reactions
- 3-Oxo-OPC8-CoA => OPC6-CoA. OPC6-CoA + Acetyl-CoA <=> CoA + 3-Oxo-OPC8-CoA (R07891, EC 2.3.1.16). Catalysed by acetyl-CoA acyltransferase: fadA (CH54_2851), fadI (CH54_3858).
- 3-Oxo-OPC6-CoA => OPC4-CoA. OPC4-CoA + Acetyl-CoA <=> CoA + 3-Oxo-OPC6-CoA (R07895, EC 2.3.1.16). Catalysed by acetyl-CoA acyltransferase: fadA, fadI.
- 3-Oxo-OPC4-CoA => (+)-7-Isojasmonic acid CoA. (+)-7-Isojasmonic acid CoA + Acetyl-CoA <=> CoA + 3-Oxo-OPC4-CoA (R07899, EC 2.3.1.16). Catalysed by acetyl-CoA acyltransferase: fadA, fadI.
- Phosphatidylcholine => (9Z,12Z,15Z)-Octadecatrienoic acid. Phosphatidylcholine + H2O <=> 1-Acyl-sn-glycero-3-phosphocholine + (9Z,12Z,15Z)-Octadecatrienoic acid (R07859, EC 3.1.1.4). Catalysed by phospholipase A1/A2: CH54_2788.
- Phosphatidylcholine => (9Z,12Z,15Z)-Octadecatrienoic acid. Phosphatidylcholine + H2O <=> 2-Acyl-sn-glycero-3-phosphocholine + (9Z,12Z,15Z)-Octadecatrienoic acid (R07860, EC 3.1.1.32). Catalysed by phospholipase A1/A2: CH54_2788.
